# Slc35f5
Organism: Mus musculus (translated from human by orthology)
Identifier: Q8R314
Protein name: Solute carrier family 35 member F5

Regulation collected from pathway and interaction resources:
1. Ar (Androgen receptor) regulates transcription of Slc35f5 [HTRIdb; PMID 20610535]